PHAs Metabolism in Marinospirillum insulare DSM 21763
Subsystem of EMBL GEMs Marinospirillum insulare DSM 21763, a genome-scale metabolic model of Marinospirillum insulare DSM 21763. It holds 24 reactions and 2 genes.
The model file names no subsystems; reactions are grouped by the subsystem or pathway that their identifiers have in BiGG, VMH, KEGG or MetaCyc, so a group may be only a fragment of its pathway.

1. 3 Hydroxyacyl ACPCoA Transacylase
   (R)-3-Hydroxydecanoyl-[acyl-carrier protein] + Coenzyme A <=> Acyl carrier protein + (R)-Hydroxydecanoyl-CoA  (cytosol)

2. 3 Hydroxyacyl ACPCoA Transacylase
   (R)-3-Hydroxydodecanoyl-[acyl-carrier protein] + Coenzyme A <=> Acyl carrier protein + (R)-3-Hydroxydodecanoyl-CoA  (cytosol)

3. 3 Hydroxyacyl ACPCoA Transacylase
   (R)-3-Hydroxytetradecanoyl-[acyl-carrier protein] + Coenzyme A <=> Acyl carrier protein + (R)-3-hydroxytetradecanoyl-coa  (cytosol)

4. 3 Hydroxyacyl ACPCoA Transacylase
   (R)-3-Hydroxyhexanoyl-[acyl-carrier protein] + Coenzyme A <=> Acyl carrier protein + (R)-Hydroxyhexanoyl-CoA  (cytosol)

5. 3 Hydroxyacyl ACPCoA Transacylase
   (R)-3-Hydroxyoctanoyl-[acyl-carrier protein] + Coenzyme A <=> Acyl carrier protein + (R)-Hydroxyoctanoyl-CoA  (cytosol)

6. PHAPC80
   (R)-Hydroxyoctanoyl-CoA + Medium-chain length Polyhydroxyalkanoate growing. => Coenzyme A + C8:0-Medium-chain length Polyhydroxyalkanoate.  (cytosol)
   Genes: WP_084324539.1

7. DPHAPC80
   Coenzyme A + C8:0-Medium-chain length Polyhydroxyalkanoate. => (R)-Hydroxyoctanoyl-CoA + Medium-chain length Polyhydroxyalkanoate growing.  (cytosol)

8. 3R  3 Hydroxyacyl CoANADP oxidoreductase, EC 1.1.1.36
   3-Oxooctanoyl-CoA + H+ + Nicotinamide adenine dinucleotide phosphate - reduced <=> Nicotinamide adenine dinucleotide phosphate + (R)-Hydroxyoctanoyl-CoA  (cytosol)
   Genes: WP_027851509.1

9. PHAPC100
   (R)-Hydroxydecanoyl-CoA + Medium-chain length Polyhydroxyalkanoate growing. => Coenzyme A + C10:0-Medium-chain length Polyhydroxyalkanoate.  (cytosol)
   Genes: WP_084324539.1

10. DPHAPC100
   Coenzyme A + C10:0-Medium-chain length Polyhydroxyalkanoate. => (R)-Hydroxydecanoyl-CoA + Medium-chain length Polyhydroxyalkanoate growing.  (cytosol)

11. 3R  3 Hydroxyacyl CoANADP oxidoreductase, EC 1.1.1.36
   3-Oxodecanoyl-CoA + H+ + Nicotinamide adenine dinucleotide phosphate - reduced <=> Nicotinamide adenine dinucleotide phosphate + (R)-Hydroxydecanoyl-CoA  (cytosol)
   Genes: WP_027851509.1

12. PHAPC120
   (R)-3-Hydroxydodecanoyl-CoA + Medium-chain length Polyhydroxyalkanoate growing. => Coenzyme A + C12:0-Medium-chain length Polyhydroxyalkanoate.  (cytosol)
   Genes: WP_084324539.1

13. DPHAPC120
   Coenzyme A + C12:0-Medium-chain length Polyhydroxyalkanoate. => (R)-3-Hydroxydodecanoyl-CoA + Medium-chain length Polyhydroxyalkanoate growing.  (cytosol)

14. R  Hydroxyacyl CoANADP oxidoreductase
   3-Oxododecanoyl-CoA + H+ + Nicotinamide adenine dinucleotide phosphate - reduced <=> Nicotinamide adenine dinucleotide phosphate + (R)-3-Hydroxydodecanoyl-CoA  (cytosol)
   Genes: WP_027851509.1

15. PHAPC121
   (R)-Hydroxydodecanoyl-5-en-CoA + Medium-chain length Polyhydroxyalkanoate growing. => Coenzyme A + C12:1-Medium-chain length Polyhydroxyalkanoate.  (cytosol)
   Genes: WP_084324539.1

16. DPHAPC121
   Coenzyme A + C12:1-Medium-chain length Polyhydroxyalkanoate. => (R)-Hydroxydodecanoyl-5-en-CoA + Medium-chain length Polyhydroxyalkanoate growing.  (cytosol)

17. PHAPC140
   (R)-3-hydroxytetradecanoyl-coa + Medium-chain length Polyhydroxyalkanoate growing. => Coenzyme A + C14:0-Medium-chain length Polyhydroxyalkanoate.  (cytosol)
   Genes: WP_084324539.1

18. DPHAPC140
   Coenzyme A + C14:0-Medium-chain length Polyhydroxyalkanoate. => (R)-3-hydroxytetradecanoyl-coa + Medium-chain length Polyhydroxyalkanoate growing.  (cytosol)

19. 3R  3 Hydroxyacyl CoANADP oxidoreductase, EC 1.1.1.36
   3-Oxotetradecanoyl-CoA + H+ + Nicotinamide adenine dinucleotide phosphate - reduced <=> Nicotinamide adenine dinucleotide phosphate + (R)-3-hydroxytetradecanoyl-coa  (cytosol)
   Genes: WP_027851509.1

20. PHAPC141
   (R)-3-hydroxy-cis-myristol-7-eoyl-CoA + Medium-chain length Polyhydroxyalkanoate growing. => Coenzyme A + C14:1-Medium-chain length Polyhydroxyalkanoate.  (cytosol)
   Genes: WP_084324539.1

21. DPHAPC141
   Coenzyme A + C14:1-Medium-chain length Polyhydroxyalkanoate. => (R)-3-hydroxy-cis-myristol-7-eoyl-CoA + Medium-chain length Polyhydroxyalkanoate growing.  (cytosol)

22. PHAPC60
   (R)-Hydroxyhexanoyl-CoA + Medium-chain length Polyhydroxyalkanoate growing. => Coenzyme A + C6:0-Medium-chain length Polyhydroxyalkanoate  (cytosol)
   Genes: WP_084324539.1

23. DPHAPC60
   Coenzyme A + C6:0-Medium-chain length Polyhydroxyalkanoate => (R)-Hydroxyhexanoyl-CoA + Medium-chain length Polyhydroxyalkanoate growing.  (cytosol)

24. 3R  3 Hydroxyacyl CoANADP oxidoreductase, EC 1.1.1.36
   3-Oxohexanoyl-CoA + H+ + Nicotinamide adenine dinucleotide phosphate - reduced <=> Nicotinamide adenine dinucleotide phosphate + (R)-Hydroxyhexanoyl-CoA  (cytosol)
   Genes: WP_027851509.1

Genes: WP_084324539.1, WP_027851509.1